Organism: Helicobacter enhydrae. Proteins placed by automatic annotation (unreviewed entries).

Sub-pathway: D-glyceraldehyde 3-phosphate and beta-D-fructose 6-phosphate from D-ribose 5-phosphate and D-xylulose 5-phosphate (non-oxidative stage)
Step 2 of 3: transaldolase (EC 2.2.1.2). Genes: tal (BBW65_07620, A0A1B1U7G3)
  D-sedoheptulose 7-phosphate + D-glyceraldehyde 3-phosphate = D-erythrose 4-phosphate + beta-D-fructose 6-phosphate [RHEA:17053]

Pathway: pentose phosphate pathway (carbohydrate degradation) in Helicobacter enhydrae.
